One subsystem of EMBL GEMs Bacillus salsus IBRC M10078, a genome-scale metabolic model of Bacillus salsus IBRC M10078: 5 reactions and 4 genes.
The model file names no subsystems; reactions are grouped by the subsystem or pathway that their identifiers have in BiGG, VMH, KEGG or MetaCyc, so a group may be only a fragment of its pathway.

- ATP + Deamino-NAD+ + L-Glutamine + H2O -> AMP + L-Glutamate + H+ + NAD+ + Diphosphate in the cytosol. Nicotinate-mononucleotide adenylyltransferase (EC 6.3.5.1), encoded by WP_090855618.1.
- H2O + NMN -> Phosphate + N Ribosylnicotinamide C11H15N2O5 in the cytosol. Nicotinamide ribonucleotide phosphohydrolase (EC 3.1.3.5), encoded by WP_090858315.1.
- Phosphate + N Ribosylnicotinamide C11H15N2O5 <-> H+ + Nicotinamide + Alpha-D-Ribose 1-phosphate in the cytosol. Purine nucleoside phosphorylase (EC 2.4.2.1), encoded by WP_090852500.1 or WP_090857624.1.
- H+ + Nicotinate + Alpha-D-Ribose 1-phosphate -> Phosphate + Nicotinate D-ribonucleoside in the cytosol. Nucleotide phosphatase (EC 2.4.2.1), no gene assigned.
- ATP + Nicotinate D-ribonucleoside -> ADP + H+ + Nicotinate D-ribonucleotide in the cytosol. Nicotinate D-ribonucleotide synthase (ATP) (EC 2.7.1.173), encoded by WP_090858315.1.

Genes: WP_090855618.1, WP_090858315.1, WP_090852500.1, WP_090857624.1

Subsystem: NAD Metabolism